Glyoxylate cycle in Rhizobium grahamii CCGE 502

Class: Carbohydrate metabolism. Proteins placed by automatic annotation (unreviewed entries).

Sub-pathway: (S)-malate from isocitrate
Step 2 of 2: malate synthase (EC 2.3.3.9). Genes: glcB (RGCCGE502_24808, S3HQK2)
  glyoxylate + acetyl-CoA + H2O = (S)-malate + CoA + H(+) [RHEA:18181]
